Organism: Pandoraea aquatica. Proteins placed by automatic annotation (unreviewed entries).

Other members. Genes: mdoG_1 (PAQ31011_01919, A0A5E4U946), mdoG_2 (PAQ31011_02489, A0A5E4V6D2), opgH (PAQ31011_02490, A0A5E4V734)

Pathway: osmoregulated periplasmic glucan (OPG) biosynthesis (glycan metabolism) in Pandoraea aquatica.
